Murein Biosynthesis in Algiphilus aromaticivorans DG1253
Subsystem of EMBL GEMs Algiphilus aromaticivorans DG1253, a genome-scale metabolic model of Algiphilus aromaticivorans DG1253. It holds 12 reactions and 8 genes.
The model file names no subsystems; reactions are grouped by the subsystem or pathway that their identifiers have in BiGG, VMH, KEGG or MetaCyc, so a group may be only a fragment of its pathway.

1. Murein D,D-carboxypeptidase (murein5p3p) (periplasm) (MDDCP5pp), EC 3.4.16.4
   H2O + Two linked disacharide pentapeptide and tripeptide murein units (uncrosslinked, middle of chain) -> D-Alanine + Two linked disacharide tetrapeptide and tripeptide murein units (uncrosslinked, middle of chain)  (periplasm)
   Genes: WP_043766805.1 or WP_084191790.1

2. Murein L,D-carboxypeptidase (murein4p3p) (periplasm) (MLDCP2Bpp), EC 3.4.17.13
   H2O + Two linked disacharide tetrapeptide and tripeptide murein units (uncrosslinked, middle of chain) -> D-Alanine + Two linked disacharide tripeptide murein units (uncrosslinked, middle of chain)  (periplasm)

3. Murein polymerizing transglycosylase (MPTG)
   2 Undecaprenyl-diphospho-N-acetylmuramoyl-(N-acetylglucosamine)-L-ala-D-glu-meso-2,6-diaminopimeloyl-D-ala-D-ala [cytosol] -> 2 H+ [cytosol] + 2 Undecaprenyl diphosphate [cytosol] + Two linked disacharide pentapeptide murein units (uncrosslinked, middle of chain) [periplasm]
   Genes: WP_043766738.1 or WP_052367452.1 or WP_052368285.1 or (WP_043766738.1 and WP_043768089.1) or (WP_043768089.1 and WP_052368285.1)

4. Murein crosslinking transpeptidase 1A:(A2pm->D-ala) (periplasm) (MCTP1App)
   Two linked disacharide pentapeptide murein units (uncrosslinked, middle of chain) -> D-Alanine + Two disacharide linked murein units, pentapeptide crosslinked tetrapeptide (A2pm->D-ala) (middle of chain)  (periplasm)
   Genes: WP_043766738.1 or WP_043768656.1 or WP_052367452.1 or WP_052368285.1

5. Murein D,D-carboxypeptidase (murein5px4p) (periplasm) (MDDCP1pp), EC 3.4.16.4
   H2O + Two disacharide linked murein units, pentapeptide crosslinked tetrapeptide (A2pm->D-ala) (middle of chain) -> D-Alanine + Two disacharide linked murein units, tetrapeptide corsslinked tetrapeptide (A2pm->D-ala) (middle of chain)  (periplasm)
   Genes: WP_043766805.1 or WP_084191790.1

6. Murein crosslinking transpeptidase 1B:(A2pm->A2pm) (periplasm) (MCTP1Bpp)
   Two linked disacharide pentapeptide murein units (uncrosslinked, middle of chain) -> D-Alanyl-D-alanine + Two disacharide linked murein units, pentapeptide corsslinked tripeptide (A2pm->A2pm) (middle of chain)  (periplasm)
   Genes: WP_043766738.1 or WP_052368285.1

7. Murein D,D-carboxypeptidase (murein5p5p) (periplasm) (MDDCP3pp), EC 3.4.16.4
   H2O + Two linked disacharide pentapeptide murein units (uncrosslinked, middle of chain) -> D-Alanine + Two linked disacharide pentapeptide and tetrapeptide murein units (uncrosslinked, middle of chain)  (periplasm)
   Genes: WP_043766805.1 or WP_084191790.1

8. Murein D,D-carboxypeptidase (murein5p4p) (periplasm) (MDDCP4pp), EC 3.4.16.4
   H2O + Two linked disacharide pentapeptide and tetrapeptide murein units (uncrosslinked, middle of chain) -> D-Alanine + Two linked disacharide tetrapeptide murein units (uncrosslinked, middle of chain)  (periplasm)
   Genes: WP_043766805.1 or WP_084191790.1

9. Murein L,D-carboxypeptidase (murein4p4p) (periplasm) (MLDCP1Bpp), EC 3.4.17.13
   H2O + Two linked disacharide tetrapeptide murein units (uncrosslinked, middle of chain) -> D-Alanine + Two linked disacharide tetrapeptide and tripeptide murein units (uncrosslinked, middle of chain)  (periplasm)

10. Murein polymerizing transglycosylase 2 (three linked units) (MPTG2)
   Undecaprenyl-diphospho-N-acetylmuramoyl-(N-acetylglucosamine)-L-ala-D-glu-meso-2,6-diaminopimeloyl-D-ala-D-ala [cytosol] + Two linked disacharide pentapeptide murein units (uncrosslinked, middle of chain) [periplasm] -> H+ [cytosol] + Undecaprenyl diphosphate [cytosol] + Three linked disacharide pentapeptide murein units (uncrosslinked, middle of chain) [periplasm]
   Genes: WP_043766199.1 or WP_043766738.1 or WP_052368285.1 or (WP_043766738.1 and WP_043768089.1) or (WP_043768089.1 and WP_052368285.1)

11. Murein crosslinking transpeptidase 1A:(A2pm->D-ala) (periplasm) (MCTP2App)
   Three linked disacharide pentapeptide murein units (uncrosslinked, middle of chain) -> 2 D-Alanine + Three disacharide linked murein units (pentapeptide crosslinked tetrapeptide (A2pm->D-ala) tetrapeptide corsslinked tetrapeptide (A2pm->D-ala)) (middle of chain)  (periplasm)
   Genes: WP_043766738.1 or WP_043768656.1 or WP_052367452.1 or WP_052368285.1

12. Murein D,D-carboxypeptidase (murein5px4px4p) (periplasm) (MDDCP2pp), EC 3.4.16.4
   H2O + Three disacharide linked murein units (pentapeptide crosslinked tetrapeptide (A2pm->D-ala) tetrapeptide corsslinked tetrapeptide (A2pm->D-ala)) (middle of chain) -> D-Alanine + Three disacharide linked murein units (tetrapeptide crosslinked tetrapeptide (A2pm->D-ala) & tetrapeptide corsslinked tetrapeptide (A2pm->D-ala)) (middle of chain)  (periplasm)
   Genes: WP_043766805.1 or WP_084191790.1

Genes: WP_043766738.1, WP_043768656.1, WP_052367452.1, WP_052368285.1, WP_043766805.1, WP_084191790.1, WP_043768089.1, WP_043766199.1